CTP biosynthesis via de novo pathway in Dyella jiangningensis

Class: Pyrimidine metabolism. Proteins placed by automatic annotation (unreviewed entries).

Sub-pathway: UDP from UMP (UMPK route)
Step 1 of 1: UMP kinase (EC 2.7.4.22). Genes: pyrH (CA260_05950, A0A328P573)
  UMP + ATP = UDP + ADP [RHEA:24400]

Sub-pathway: CTP from UDP
Step 2 of 2: CTP synthase (glutamine hydrolyzing) (EC 6.3.4.2). Genes: pyrG (CA260_08665, A0A328P9H9)
  UTP + L-glutamine + ATP + H2O = CTP + L-glutamate + ADP + phosphate + 2 H(+) [RHEA:26426]
  UTP + NH4(+) + ATP = CTP + ADP + phosphate + 2 H(+) [RHEA:16597]
  L-glutamine + H2O = L-glutamate + NH4(+) [RHEA:15889]
